Gut microbiome atlas model msp_0434: Benzoate degradation
Organism: unclassified Ruminococcus (metagenomic species pangenome msp_0434)
3 reactions.
The model file names no subsystems; reactions are grouped by the subsystem or pathway that their identifiers have in BiGG, VMH, KEGG or MetaCyc, so a group may be only a fragment of its pathway.

reaction | equation | compartment | EC | gene rule | PMID
rxn01896: 2-hydroxymuconic semi-aldehyde | H2O + 2-Hydroxymuconic semialdehyde → Formate + H+ + Oxopent-4-enoate | cytosol | 3.7.1.9 | - | -
rxn02483: 4-Carboxymuconolactone carboxy-lyase | H+ + 4-Carboxymuconolactone ⇌ CO2 + 3-oxoadipate-enol-lactone | cytosol | 4.1.1.44 | - | -
rxn02144: 4-Carboxymethylbut-3-en-4-olide enol-lactonohydrolase | H2O + 3-oxoadipate-enol-lactone → H+ + 3-Oxoadipate | cytosol | 3.1.1.24 | - | -